MapMan bin: Coenzyme metabolism > chlorophyll metabolism > chlorophyll biosynthesis > Mg-protoporphyrin IX monomethylester cyclase complex > scaffolding component LCAA
Species: Asparagus officinalis
Database: MapMan bin assignment (PLAZA 5.0)
Identifier: 7.13.1.3.2
Parent bin: Coenzyme metabolism > chlorophyll metabolism > chlorophyll biosynthesis > Mg-protoporphyrin IX monomethylester cyclase complex

Genes assigned to this bin (1):
- evm.TU.AsparagusV1_02.1538.V1.1
